Alanine, aspartate and glutamate metabolism in Caloranaerobacter azorensis H53214
Subsystem of Caloranaerobacter_azorensis_H53214_SEED_model (LuisSoares/MMinte), a genome-scale metabolic model of Caloranaerobacter azorensis H53214. It holds 12 reactions and 23 genes.
The model file names no subsystems; reactions are grouped by the subsystem or pathway that their identifiers have in BiGG, VMH, KEGG or MetaCyc, so a group may be only a fragment of its pathway.

1. Carbon dioxide ammonia ligase ADP forming carbamate phosphorylating (rxn00113_c0), EC 6.3.4.16, 6.3.4.16-
   H2O + 2 ATP + CO2 + NH3 <-> 2 ADP + Phosphate + 3 H+ + Carbamoylphosphate  (cytosol_0)
   Genes: fig|1156417.3.peg.630

2. L-Aspartic acid:oxygen oxidoreductase (deaminating) (rxn00262_c0), EC 1.4.3.16, 1.4.3.2
   H2O + O2 + L-Aspartate -> NH3 + H2O2 + Oxaloacetate  (cytosol_0)
   Genes: fig|1156417.3.peg.908 or RefSeq.1156417.3.AZTB01000016.CDS.12535.14034.fwd

3. L-Aspartate:2-oxoglutarate aminotransferase (rxn00260_c0), EC 2.6.1.1
   2-Oxoglutarate + L-Aspartate <-> L-Glutamate + Oxaloacetate  (cytosol_0)
   Genes: fig|1156417.3.peg.1417 or RefSeq.1156417.3.AZTB01000004.CDS.22827.24014.fwd or fig|1156417.3.peg.1405 or RefSeq.1156417.3.AZTB01000032.CDS.15111.16301.rev or RefSeq.1156417.3.AZTB01000032.CDS.254.1453.rev or fig|1156417.3.peg.316

4. L glutamine D fructose 6 phosphate isomerase deaminating (rxn00555_c0), EC 2.6.1.16
   L-Glutamine + D-fructose-6-phosphate <-> L-Glutamate + D-Glucosamine phosphate  (cytosol_0)
   Genes: fig|1156417.3.peg.2186

5. L-Glutamate:NAD+ oxidoreductase (deaminating) (rxn00182_c0), EC 1.4.1.2, 1.4.1.3, 1.4.1.4
   H2O + NAD + L-Glutamate <-> NADH + NH3 + 2-Oxoglutarate + H+  (cytosol_0)
   Genes: fig|1156417.3.peg.350

6. L-Glutamate:NADP+ oxidoreductase (transaminating) (rxn00085_c0), EC 1.4.1.13
   NADP + 2 L-Glutamate <-> NADPH + 2-Oxoglutarate + L-Glutamine + H+  (cytosol_0)
   Genes: fig|1156417.3.peg.1876 and unknown gene

7. L-Glutamine amidohydrolase (rxn00189_c0), EC 3.5.1.2, 3.5.1.38, 6.3.5.4
   H2O + L-Glutamine -> NH3 + L-Glutamate  (cytosol_0)
   Genes: fig|1156417.3.peg.1350 or RefSeq.1156417.3.AZTB01000030.CDS.8634.9551.fwd

8. L-Glutamate:ammonia ligase (ADP-forming) (rxn00187_c0), EC 6.3.1.2
   ATP + NH3 + L-Glutamate -> ADP + Phosphate + L-Glutamine + H+  (cytosol_0)
   Genes: (RefSeq.1156417.3.AZTB01000051.CDS.6135.7565.fwd or RefSeq.1156417.3.AZTB01000022.CDS.16649.17983.rev) or (fig|1156417.3.peg.1839 or fig|1156417.3.peg.1125)

9. L-aspartate:L-glutamine amido-ligase (AMP-forming) (rxn00416_c0), EC 6.3.5.4
   L-Glutamine + H2O + L-Aspartate + ATP -> 2 H+ + PPi + L-Asparagine + L-Glutamate + AMP  (cytosol_0)
   Genes: unknown gene

10. L glutamate 1 carboxy lyase 4 aminobutanoate forming (rxn00194_c0), EC 4.1.1.15
   L-Glutamate + H+ -> CO2 + GABA  (cytosol_0)
   Genes: fig|1156417.3.peg.2270 or RefSeq.1156417.3.AZTB01000090.CDS.54.1511.fwd

11. L-Asparagine amidohydrolase (rxn00342_c0), EC 3.5.1.1, 3.5.1.38
   H2O + L-Asparagine -> NH3 + L-Aspartate  (cytosol_0)
   Genes: fig|1156417.3.peg.1980

12. L-Aspartate ammonia-lyase (rxn00347_c0), EC 3.5.1.38, 4.3.1.1
   L-Aspartate <-> NH3 + Fumarate  (cytosol_0)
   Genes: RefSeq.1156417.3.AZTB01000003.CDS.36730.38127.fwd or fig|1156417.3.peg.264

Genes: fig|1156417.3.peg.908, RefSeq.1156417.3.AZTB01000016.CDS.12535.14034.fwd, fig|1156417.3.peg.2186, fig|1156417.3.peg.350, RefSeq.1156417.3.AZTB01000051.CDS.6135.7565.fwd, RefSeq.1156417.3.AZTB01000022.CDS.16649.17983.rev, fig|1156417.3.peg.1839, fig|1156417.3.peg.1125, fig|1156417.3.peg.630, fig|1156417.3.peg.1350, RefSeq.1156417.3.AZTB01000030.CDS.8634.9551.fwd, fig|1156417.3.peg.1417, RefSeq.1156417.3.AZTB01000004.CDS.22827.24014.fwd, fig|1156417.3.peg.1405, RefSeq.1156417.3.AZTB01000032.CDS.15111.16301.rev, RefSeq.1156417.3.AZTB01000032.CDS.254.1453.rev, fig|1156417.3.peg.316, fig|1156417.3.peg.2270, RefSeq.1156417.3.AZTB01000090.CDS.54.1511.fwd, fig|1156417.3.peg.1876, fig|1156417.3.peg.1980, RefSeq.1156417.3.AZTB01000003.CDS.36730.38127.fwd, fig|1156417.3.peg.264